L-valine degradation in Aquisalimonas asiatica

Class: Amino-acid degradation. Proteins placed by automatic annotation (unreviewed entries).

Member: 3-hydroxyisobutyrate dehydrogenase (EC 1.1.1.31). Genes: SAMN04488052_10854 (A0A1H8UVS1)
  3-hydroxy-2-methylpropanoate + NAD(+) = 2-methyl-3-oxopropanoate + NADH + H(+) [RHEA:17681]
